EMBL GEMs Altererythrobacter troitsensis JCM 17037: Murein Recycling
Organism: Altererythrobacter troitsensis JCM 17037
30 reactions and 26 genes.
The model file names no subsystems; reactions are grouped by the subsystem or pathway that their identifiers have in BiGG, VMH, KEGG or MetaCyc, so a group may be only a fragment of its pathway.

reaction | equation | compartment | EC | gene rule | PMID
L-alanyl-gamma-glutamate epimerase | L-alanine-D-glutamate ⇌ L-alanine-L-glutamate | cytosol | 5.1.1.20 | WP_057884340.1 | -
L-alanyl-gamma-L-glutamate peptidase | L-alanine-L-glutamate + H2O → L-Alanine + L-Glutamate | cytosol | 3.4.13.18 | - | -
Murein D,D-endopeptidase (murein5px4p) (periplasm) | H2O + Two disacharide linked murein units, pentapeptide crosslinked tetrapeptide (A2pm->D-ala) (middle of chain) → Two linked disacharide pentapeptide and tetrapeptide murein units (uncrosslinked, middle of chain) | periplasm | - | WP_057884338.1 | -
Murein D,D-endopeptidase (murein4px4px4p) (periplasm) | H2O + Three disacharide linked murein units (tetrapeptide crosslinked tetrapeptide (A2pm->D-ala) & tetrapeptide corsslinked tetrapeptide (A2pm->D-ala)) (middle of chain) → Three disacharide linked murein units (tetrapeptide crosslinked tetrapeptide (A2pm->D-ala), one uncrosslinked tetrapaptide) (middle of chain) | periplasm | - | WP_057884338.1 | -
Murein lytic transglycosylase (murein4px4p4p) (periplasm) | Three disacharide linked murein units (tetrapeptide crosslinked tetrapeptide (A2pm->D-ala), one uncrosslinked tetrapaptide) (middle of chain) → N-Acetyl-D-glucosamine(anhydrous)N-Acetylmuramyl-tetrapeptide + Two disacharide linked murein units, tetrapeptide corsslinked tetrapeptide (A2pm->D-ala) (middle of chain) | periplasm | - | WP_057882750.1 or WP_057883382.1 or WP_057884004.1 or WP_057884482.1 or WP_083495337.1 | -
N-Acetyl-D-glucosamine(anhydrous)N-Acetylmuramyl-tetrapeptide amidase (periplasm) | N-Acetyl-D-glucosamine(anhydrous)N-Acetylmuramyl-tetrapeptide + H2O → L-alanine-D-glutamate-meso-2,6-diaminoheptanedioate-D-alanine + N-Acetyl-D-glucosamine(anhydrous)N-Acetylmuramic acid | periplasm | - | WP_057882665.1 | -
Tetrapeptide (LalaDgluMdapDala) transport via ABC system (periplasm) | ATP [cytosol] + H2O [cytosol] + L-alanine-D-glutamate-meso-2,6-diaminoheptanedioate-D-alanine [periplasm] → L-alanine-D-glutamate-meso-2,6-diaminoheptanedioate-D-alanine [cytosol] + ADP [cytosol] + H+ [cytosol] + Phosphate [cytosol] | several | - | WP_057884343.1 and WP_057884459.1 and WP_083495429.1 and WP_083495430.1 and WP_083495431.1 | -
Tetrapeptide L,D-carboxypeptidase | L-alanine-D-glutamate-meso-2,6-diaminoheptanedioate-D-alanine + H2O → L-alanine-D-glutamate-meso-2,6-diaminoheptanedioate + D-Alanine | cytosol | - | WP_057884625.1 | -
UDP-N-acetylmuramate:L-alanyl-gamma-D-glutamyl-meso-diaminopimelate ligase | L-alanine-D-glutamate-meso-2,6-diaminoheptanedioate + ATP + UDP-N-acetylmuramate → ADP + H+ + Phosphate + UDP-N-acetylmuramoyl-L-alanyl-D-gamma-glutamyl-meso-2,6-diaminopimelate | cytosol | - | - | -
GlcNAc-anhMurNAc transport in via proton symport (periplasm) | N-Acetyl-D-glucosamine(anhydrous)N-Acetylmuramic acid [periplasm] + H+ [periplasm] → N-Acetyl-D-glucosamine(anhydrous)N-Acetylmuramic acid [cytosol] + H+ [cytosol] | several | - | WP_057883981.1 | -
N-Acetyl-D-glucosamine(anhydrous)N-Acetylmuramyl beta -1,4-N-acetylglucosaminidase | N-Acetyl-D-glucosamine(anhydrous)N-Acetylmuramic acid + H2O → N-Acetyl-D-glucosamine + 1,6-anhydrous-N-Acetylmuramate | cytosol | - | WP_057883520.1 or WP_083495438.1 | -
N-acetylglucosamine kinase | N-Acetyl-D-glucosamine + ATP → N-Acetyl-D-glucosamine 6-phosphate + ADP + H+ | cytosol | 2.7.1.59 | - | -
1,6-anhydrous-N-Acetylmuramate kinase | 1,6-anhydrous-N-Acetylmuramate + ATP + H2O → N-acetylmuramate 6-phosphate + ADP + H+ | cytosol | - | - | -
GlcNAc-anhMurNAc tetrapeptide transport in via proton symport (periplasm) | N-Acetyl-D-glucosamine(anhydrous)N-Acetylmuramyl-tetrapeptide [periplasm] + H+ [periplasm] → N-Acetyl-D-glucosamine(anhydrous)N-Acetylmuramyl-tetrapeptide [cytosol] + H+ [cytosol] | several | - | WP_057883981.1 | -
N-Acetyl-D-glucosamine(anhydrous)N-Acetylmuramyl-tetrapeptide amidase | N-Acetyl-D-glucosamine(anhydrous)N-Acetylmuramyl-tetrapeptide + H2O → L-alanine-D-glutamate-meso-2,6-diaminoheptanedioate-D-alanine + N-Acetyl-D-glucosamine(anhydrous)N-Acetylmuramic acid | cytosol | - | WP_083495443.1 | -
N-Acetyl-D-glucosamine(anhydrous)N-Acetylmuramyl-tetrapeptide L,D-carboxypeptidase | N-Acetyl-D-glucosamine(anhydrous)N-Acetylmuramyl-tetrapeptide + H2O → D-Alanine + N-Acetyl-D-glucosamine(anhydrous)N-Acetylmuramyl-tripeptide | cytosol | - | WP_057884625.1 | -
N-Acetyl-D-glucosamine(anhydrous)N-Acetylmuramyl-tripeptide amidase | N-Acetyl-D-glucosamine(anhydrous)N-Acetylmuramyl-tripeptide + H2O → L-alanine-D-glutamate-meso-2,6-diaminoheptanedioate + N-Acetyl-D-glucosamine(anhydrous)N-Acetylmuramic acid | cytosol | - | WP_083495443.1 | -
N-Acetyl-D-glucosamine(anhydrous)N-Acetylmuramyl-tripeptide beta -1,4-N-acetylglucosaminidase | N-Acetyl-D-glucosamine(anhydrous)N-Acetylmuramyl-tripeptide + H2O → N-Acetyl-D-glucosamine + 1,6-anhydrous-N-Acetylmuramyl-tripeptide | cytosol | - | WP_057883520.1 or WP_083495438.1 | -
Anhydrous-N-Acetylmuramyl-tripeptide amidase | 1,6-anhydrous-N-Acetylmuramyl-tripeptide + H2O → L-alanine-D-glutamate-meso-2,6-diaminoheptanedioate + 1,6-anhydrous-N-Acetylmuramate | cytosol | - | WP_083495443.1 | -
N-Acetyl-D-glucosamine(anhydrous)N-Acetylmuramyl-tetrapeptide beta -1,4-N-acetylglucosaminidase | N-Acetyl-D-glucosamine(anhydrous)N-Acetylmuramyl-tetrapeptide + H2O → N-Acetyl-D-glucosamine + 1,6-anhydrous-N-Acetylmuramyl-tetrapeptide | cytosol | - | WP_057883520.1 or WP_083495438.1 | -
Anhydrous-N-Acetylmuramyl-tetrapeptide amidase | 1,6-anhydrous-N-Acetylmuramyl-tetrapeptide + H2O → L-alanine-D-glutamate-meso-2,6-diaminoheptanedioate-D-alanine + 1,6-anhydrous-N-Acetylmuramate | cytosol | - | WP_083495443.1 | -
Anhydrous-N-Acetylmuramyl-tetrapeptide L,D-carboxypeptidase | 1,6-anhydrous-N-Acetylmuramyl-tetrapeptide + H2O → D-Alanine + 1,6-anhydrous-N-Acetylmuramyl-tripeptide | cytosol | - | WP_057884625.1 | -
Murein D,D-endopeptidase (murein4px4p) (periplasm) | H2O + Two disacharide linked murein units, tetrapeptide corsslinked tetrapeptide (A2pm->D-ala) (middle of chain) → Two linked disacharide tetrapeptide murein units (uncrosslinked, middle of chain) | periplasm | - | WP_057884338.1 | -
Murein lytic transglycosylase (murein4p4p) (periplasm) | Two linked disacharide tetrapeptide murein units (uncrosslinked, middle of chain) → 2 N-Acetyl-D-glucosamine(anhydrous)N-Acetylmuramyl-tetrapeptide | periplasm | - | WP_057882750.1 or WP_057883382.1 or WP_057884004.1 or WP_057884482.1 or WP_083495337.1 | -
Murein L,D-endopeptidase (murein5px3p) (periplasm) | H2O + Two disacharide linked murein units, pentapeptide corsslinked tripeptide (A2pm->A2pm) (middle of chain) → Two linked disacharide pentapeptide and tripeptide murein units (uncrosslinked, middle of chain) | periplasm | - | WP_057882170.1 or WP_057882263.1 or WP_057883489.1 or WP_057884271.1 or WP_057884355.1 or WP_083495184.1 or WP_083495224.1 | -
Murein lytic transglycosylase (murein4p3p) (periplasm) | Two linked disacharide tetrapeptide and tripeptide murein units (uncrosslinked, middle of chain) → N-Acetyl-D-glucosamine(anhydrous)N-Acetylmuramyl-tripeptide + N-Acetyl-D-glucosamine(anhydrous)N-Acetylmuramyl-tetrapeptide | periplasm | - | WP_057882750.1 or WP_057883382.1 or WP_057884004.1 or WP_057884482.1 or WP_083495337.1 | -
N-Acetyl-D-glucosamine(anhydrous)N-Acetylmuramyl-tripeptide amidase (periplasm) | N-Acetyl-D-glucosamine(anhydrous)N-Acetylmuramyl-tripeptide + H2O → L-alanine-D-glutamate-meso-2,6-diaminoheptanedioate + N-Acetyl-D-glucosamine(anhydrous)N-Acetylmuramic acid | periplasm | - | WP_057882665.1 | -
Tripeptide (LalaDgluMdap) transport via ABC system (periplasm) | ATP [cytosol] + H2O [cytosol] + L-alanine-D-glutamate-meso-2,6-diaminoheptanedioate [periplasm] → L-alanine-D-glutamate-meso-2,6-diaminoheptanedioate [cytosol] + ADP [cytosol] + H+ [cytosol] + Phosphate [cytosol] | several | - | WP_057881999.1 and WP_057884343.1 and WP_057884459.1 and WP_083495429.1 and WP_083495430.1 | -
GlcNAc-anhMurNAc tripeptide transport in via proton symport (periplasm) | N-Acetyl-D-glucosamine(anhydrous)N-Acetylmuramyl-tripeptide [periplasm] + H+ [periplasm] → N-Acetyl-D-glucosamine(anhydrous)N-Acetylmuramyl-tripeptide [cytosol] + H+ [cytosol] | several | - | WP_057883981.1 | -
Murein lytic transglycosylase (murein3p3p) (periplasm) | Two linked disacharide tripeptide murein units (uncrosslinked, middle of chain) → 2 N-Acetyl-D-glucosamine(anhydrous)N-Acetylmuramyl-tripeptide | periplasm | - | WP_057882750.1 or WP_057883382.1 or WP_057884004.1 or WP_057884482.1 or WP_083495337.1 | -

Genes: WP_057881999.1, WP_057884343.1, WP_057884459.1, WP_083495429.1, WP_083495430.1, WP_057884625.1, WP_083495431.1, WP_083495443.1, WP_057882665.1, WP_057883520.1, WP_083495438.1, WP_057883981.1, WP_057884340.1, WP_057884338.1, WP_057882170.1, WP_057882263.1, WP_057883489.1, WP_057884271.1, WP_057884355.1, WP_083495184.1, WP_083495224.1, WP_057882750.1, WP_057883382.1, WP_057884004.1, WP_057884482.1, WP_083495337.1